XMP biosynthesis via de novo pathway in Olleya aquimaris

Class: Purine metabolism. Proteins placed by automatic annotation (unreviewed entries).

Sub-pathway: XMP from IMP
Step 1 of 1: IMP dehydrogenase (EC 1.1.1.205). Genes: guaB (LY08_02238, A0A327R7W5)
  IMP + NAD(+) + H2O = XMP + NADH + H(+) [RHEA:11708]
